Pathway: Ubiquinone and other terpenoid-quinone biosynthesis - Pampinifervens florentissimum
KEGG pathway pflo00130
Organism: Pampinifervens florentissimum (Prokaryotes > Bacteria > Aquificota > Pampinifervens)
Genes are placed on KEGG's reference pathway by orthology. The organism may not use every step.
Only part of this genome's gene assignments is listed here.
Class: Metabolism > Metabolism of cofactors and vitamins

## Reactions
  4-Hydroxybenzoate + all-trans-Polyprenyl diphosphate => 4-Hydroxy-3-polyprenylbenzoate. all-trans-Polyprenyl diphosphate + 4-Hydroxybenzoate <=> 4-Hydroxy-3-polyprenylbenzoate + Diphosphate (R05000, EC 2.5.1.39). Catalysed by 4-hydroxybenzoate polyprenyltransferase: ubiA (G3M65_06645).
  3-[(1-Carboxyvinyl)oxy]benzoate => 6-Amino-6-deoxyfutalosine. S-Adenosyl-L-methionine + 3-[(1-Carboxyvinyl)oxy]benzoate + H2O <=> 6-Amino-6-deoxyfutalosine + L-Methionine + HCO3- (R10667, EC 2.5.1.120). Catalysed by aminodeoxyfutalosine synthase: mqnE (G3M65_00205).
  Dehypoxanthine futalosine => Cyclic dehypoxanthine futalosine. Dehypoxanthine futalosine + S-Adenosyl-L-methionine <=> Cyclic dehypoxanthine futalosine + 5'-Deoxyadenosine + L-Methionine (R08588, EC 1.21.98.1). Catalysed by cyclic dehypoxanthinyl futalosine synthase: mqnC (G3M65_06265).
